L-serine biosynthesis in Pseudoduganella rivuli

Class: Amino-acid biosynthesis. Proteins placed by automatic annotation (unreviewed entries).

Sub-pathway: L-serine from 3-phospho-D-glycerate
Step 2 of 3: phosphoserine transaminase (EC 2.6.1.52). Genes: serC (GJ700_20415, A0A7X2IQ44)
  O-phospho-L-serine + 2-oxoglutarate = 3-phosphooxypyruvate + L-glutamate [RHEA:14329]
  4-(phosphooxy)-L-threonine + 2-oxoglutarate = (R)-3-hydroxy-2-oxo-4-phosphooxybutanoate + L-glutamate [RHEA:16573]
Step 3 of 3: phosphoserine phosphatase (EC 3.1.3.3). Genes: serB (GJ700_07225, A0A7X2IL82)
  O-phospho-D-serine + H2O = D-serine + phosphate [RHEA:24873]
  O-phospho-L-serine + H2O = L-serine + phosphate [RHEA:21208]
